One subsystem of EMBL GEMs Streptomyces guanduensis CGMCC 4 2022, a genome-scale metabolic model of Streptomyces guanduensis CGMCC 4 2022: 3 reactions and 3 genes.
The model file names no subsystems; reactions are grouped by the subsystem or pathway that their identifiers have in BiGG, VMH, KEGG or MetaCyc, so a group may be only a fragment of its pathway.

1. FMN reductase  NADPH dependent
   FMN + H+ + NADPH → NADP+ + Flavin mononucleotide reduced  (cytosol)

2. Menaquinol oxidase  71 protons
   2 H+ [cytosol] + 0.5 O2 [cytosol] + Menaquinol 7 [cytosol] → H2O [cytosol] + 2 H+ [extracellular space] + Menaquinone 7 [cytosol]
   Genes: WP_093782929.1 and WP_093782930.1

3. NADH dehydrogenase  Menaquinone 7  no proton
   H+ + NADH + Menaquinone 7 → NAD+ + Menaquinol 7  (cytosol)
   Genes: WP_093784866.1

Subsystem: Membrane bioenergetics